L-cysteine biosynthesis in Shewanella canadensis

Class: Amino-acid biosynthesis. Proteins placed by automatic annotation (unreviewed entries).

Sub-pathway: L-cysteine from L-serine
Step 1 of 2: serine O-acetyltransferase (EC 2.3.1.30). Genes: cysE (EKG38_19830, A0A431WNY6)
  L-serine + acetyl-CoA = O-acetyl-L-serine + CoA [RHEA:24560]
Step 2 of 2: cysteine synthase (EC 2.5.1.47). Genes: cysK (EKG38_16425, A0A431WQZ9)
  O-acetyl-L-serine + hydrogen sulfide = L-cysteine + acetate [RHEA:14829]
